# D-Amino acid metabolism - Caloranaerobacter azorensis
KEGG pathway cazo00470
Organism: Caloranaerobacter azorensis (Prokaryotes > Bacteria > other Bacillota > Caloranaerobacter)
The steps and any description are KEGG's general ones. This genome's genes are matched to them by orthology.
Class: Metabolism > Metabolism of other amino acids

## Reactions
- D-Ornithine <=> (2R,4S)-2,4-Diaminopentanoate (R02461, EC 5.4.3.5). Catalysed by D-ornithine 4,5-aminomutase subunit beta: G3A45_03825; D-ornithine 4,5-aminomutase subunit alpha: G3A45_03830.
- (2R,4S)-2,4-Diaminopentanoate <=> 2-Amino-4-oxopentanoic acid. (2R,4S)-2,4-Diaminopentanoate + H2O + NAD+ <=> 2-Amino-4-oxopentanoic acid + Ammonia + NADH + H+ (R04200, EC 1.4.1.12, 1.4.1.26). Catalysed by 2,4-diaminopentanoate dehydrogenase: G3A45_03845.
- (2R,4S)-2,4-Diaminopentanoate <=> 2-Amino-4-oxopentanoic acid. (2R,4S)-2,4-Diaminopentanoate + NADP+ + H2O <=> 2-Amino-4-oxopentanoic acid + NADPH + Ammonia + H+ (R04201, EC 1.4.1.12). Catalysed by 2,4-diaminopentanoate dehydrogenase: G3A45_03845.
- L-Alanine <=> D-Alanine (R00401, EC 5.1.1.1). Catalysed by alanine racemase: alr (G3A45_06355).
- D-Alanine => D-Alanyl-D-alanine. ATP + 2 D-Alanine <=> ADP + Orthophosphate + D-Alanyl-D-alanine (R01150, EC 6.3.2.4). Catalysed by D-alanine-D-alanine ligase: G3A45_03210.
- D-Glutamine => D-Glutamate. D-Glutamine + H2O <=> D-Glutamate + Ammonia (R01579, EC 3.5.1.2). Catalysed by glutaminase: glsA (G3A45_00775); phosphoribosylformylglycinamidine synthase subunit PurQ / glutaminase: purQ (G3A45_09050).
- D-Glutamate => UDP-N-acetylmuramoyl-L-alanyl-D-glutamate. ATP + UDP-N-acetylmuramoyl-L-alanine + D-Glutamate <=> ADP + Orthophosphate + UDP-N-acetylmuramoyl-L-alanyl-D-glutamate (R02783, EC 6.3.2.9). Catalysed by UDP-N-acetylmuramoylalanine--D-glutamate ligase: G3A45_04880.
- L-Glutamate <=> D-Glutamate (R00260, EC 5.1.1.3). Catalysed by glutamate racemase: G3A45_10785.
- L-Ornithine <=> D-Ornithine (R00672, EC 5.1.1.12). Catalysed by ornithine racemase: G3A45_03815.
- D-Proline => 5-Aminopentanoate. 5-Aminopentanoate <=> D-Proline (R02825, EC 1.4.1.12). Catalysed by 2,4-diaminopentanoate dehydrogenase: G3A45_03845.
- LL-2,6-Diaminoheptanedioate <=> meso-2,6-Diaminoheptanedioate (R02735, EC 5.1.1.7). Catalysed by diaminopimelate epimerase: G3A45_02425.
- D-Lysine <=> (2R,5S)-2,5-Diaminohexanoate (R02852, EC 5.4.3.3). Catalysed by beta-lysine 5,6-aminomutase alpha subunit: G3A45_10730; beta-lysine 5,6-aminomutase beta subunit: G3A45_10725.
- (2R,5S)-2,5-Diaminohexanoate => 2-Amino-5-oxohexanoate. (2R,5S)-2,5-Diaminohexanoate + H2O + NAD+ <=> 2-Amino-5-oxohexanoate + Ammonia + NADH + H+ (R04687, EC 1.4.1.12). Catalysed by 2,4-diaminopentanoate dehydrogenase: G3A45_03845.
- (2R,5S)-2,5-Diaminohexanoate => 2-Amino-5-oxohexanoate. (2R,5S)-2,5-Diaminohexanoate + H2O + NADP+ <=> 2-Amino-5-oxohexanoate + Ammonia + NADPH + H+ (R04688, EC 1.4.1.12). Catalysed by 2,4-diaminopentanoate dehydrogenase: G3A45_03845.
